Glycolysis in Methanoregula boonei 6A8

Class: Carbohydrate degradation. Proteins placed by automatic annotation (unreviewed entries).

Sub-pathway: D-glyceraldehyde 3-phosphate and glycerone phosphate from D-glucose
Step 2 of 4: glucose-6-phosphate isomerase (EC 5.3.1.9). Genes: Mboo_2325 (A7IAS8)
  alpha-D-glucose 6-phosphate = beta-D-fructose 6-phosphate [RHEA:11816]
Step 3 of 4: 6-phosphofructokinase (EC 2.7.1.11). Genes: pfkA (Mboo_1941, A7I9P5)
  beta-D-fructose 6-phosphate + ATP = beta-D-fructose 1,6-bisphosphate + ADP + H(+) [RHEA:16109]

Sub-pathway: D-glyceraldehyde 3-phosphate from glycerone phosphate
Step 1 of 1: triose-phosphate isomerase (EC 5.3.1.1). Genes: tpiA (Mboo_1573, A7I8M9)
  D-glyceraldehyde 3-phosphate = dihydroxyacetone phosphate [RHEA:18585]

Sub-pathway: pyruvate from D-glyceraldehyde 3-phosphate
Step 2 of 5: phosphoglycerate kinase (EC 2.7.2.3). Genes: pgk (Mboo_1540, A7I8J6), pgk (Mboo_2342, A7IAU5)
  (2R)-3-phosphoglycerate + ATP = (2R)-3-phospho-glyceroyl phosphate + ADP [RHEA:14801]
Step 3 of 5: phosphoglycerate mutase (2,3-diphosphoglycerate-dependent) (EC 5.4.2.11); phosphoglycerate mutase (2,3-diphosphoglycerate-independent) (EC 5.4.2.12). Genes: Mboo_0678 (A7I635)
  (2R)-2-phosphoglycerate = (2R)-3-phosphoglycerate [RHEA:15901]
Step 4 of 5: phosphopyruvate hydratase (EC 4.2.1.11). Genes: eno (Mboo_2216, A7IAG9)
  (2R)-2-phosphoglycerate = phosphoenolpyruvate + H2O [RHEA:10164]
